CTP biosynthesis via de novo pathway in Ancylostoma ceylanicum

Class: Pyrimidine metabolism. Proteins placed by automatic annotation (unreviewed entries).

Sub-pathway: CTP from UDP
Step 2 of 2: CTP synthase (glutamine hydrolyzing) (EC 6.3.4.2). Genes: Acey_s1076.g3551 (Y032_1076g3551, A0A016W6S3), ANCCEY_07905 (A0A0D6LMD6)
  UTP + L-glutamine + ATP + H2O = CTP + L-glutamate + ADP + phosphate + 2 H(+) [RHEA:26426]

Not placed at a step:
Other members. Genes: Acey_s1076.g3551 (Y032_1076g3551, A0A016W662)
